# Nucleotide metabolism > purines > ribonucleotide (RN) anabolism > adenylosuccinate lyase (PUR8)

Organism: Chenopodium quinoa
Source: MapMan bin assignment (MapMan store resource 546)

Genes assigned to this bin (2):
- aur62001143-ra
- aur62016534-ra

Identifier: 6.1.1.8
Parent bin: Nucleotide metabolism > purines > ribonucleotide (RN) anabolism
